MapMan bin: RNA processing > RNA modification > rRNA/tRNA methylation > C/D small nucleolar ribonucleoprotein (snoRNP) rRNA methylation complex > Snu13 component
Species: Chondrus crispus
Database: MapMan bin assignment (Mercator4 X4, Ensembl Plants 39)
Identifier: 16.7.7.5.4
Parent bin: RNA processing > RNA modification > rRNA/tRNA methylation > C/D small nucleolar ribonucleoprotein (snoRNP) rRNA methylation complex

Genes assigned to this bin (1):
- CHC_T00010068001 (NHP2/L7aE family protein)
